Organism: Glycine max
Source: MapMan bin assignment (PLAZA 5.0)

Genes assigned to this bin (48):
CDPK, CDPK-BETA, CDPK-GAMMA, Glyma.17G260900, Glyma.18G202100, LOC100775885, LOC100777096, LOC100778173, LOC100778471, LOC100779935, LOC100781355, LOC100781666, LOC100783079, LOC100783922, LOC100790443, LOC100790745, LOC100792610, LOC100793377, LOC100794568, LOC100794852, LOC100797449, LOC100798651, LOC100798941, LOC100800415, LOC100800559,
LOC100800664, LOC100801716, LOC100805954, LOC100805961, LOC100806678, LOC100808399, LOC100808536, LOC100809838, LOC100811596, LOC100812316, LOC100812843, LOC100813232, LOC100814475, LOC100815320, LOC100816157, LOC100816859, LOC100817249, LOC100817321, LOC100818929, LOC100819061, LOC100819792, LOC100820422, LOC102666917

MapMan bin: Protein modification > phosphorylation > CAMK protein kinase superfamily > protein kinase (CDPK)
Identifier: 18.4.5.4
Parent bin: Protein modification > phosphorylation > CAMK protein kinase superfamily
